Organism: Beta vulgaris subsp. vulgaris
Source: MapMan bin assignment (MapMan store resource 534)

Cis-trans-isomerase (5):
bv8_192750_itpw, bv6_141870_sneg, bv2_043020_eqiq, bv6_154290_drgk, bv5_121970_ynpm

Intramolecular oxidoreductase (2):
bv_020540_gxfm, bv8_198830_apzz

Intramolecular transferase (8):
bv1_000010_iiuw, bv1_023210_chuj, bv1_023220_cwwd, bv1_023230_iafp, bv5_111270_jddy, bv5_124430_qhme, bv7_156530_eqip, bv_013130_zudu

MapMan bin: Enzyme classification > EC_5 isomerases
Identifier: 50.5
Parent bin: Enzyme classification
Child terms with annotated genes: Enzyme classification > EC_5 isomerases > EC_5.2 cis-trans-isomerase (5); Enzyme classification > EC_5 isomerases > EC_5.3 intramolecular oxidoreductase (2); Enzyme classification > EC_5 isomerases > EC_5.4 intramolecular transferase (8)
